Glycolysis in Zunongwangia profunda SM-A87

Class: Carbohydrate degradation. Proteins placed by automatic annotation (unreviewed entries).

Sub-pathway: D-glyceraldehyde 3-phosphate and glycerone phosphate from D-glucose
Step 2 of 4: glucose-6-phosphate isomerase (EC 5.3.1.9). Genes: pgi (ZPR_0194, D5BCP2)
  alpha-D-glucose 6-phosphate = beta-D-fructose 6-phosphate [RHEA:11816]
Step 3 of 4: 6-phosphofructokinase (EC 2.7.1.11). Genes: pfkA (ZPR_2751, D5BFW0), ZPR_2814 (D5BG21), ZPR_3404 (D5BJ87)
  beta-D-fructose 6-phosphate + ATP = beta-D-fructose 1,6-bisphosphate + ADP + H(+) [RHEA:16109]
Step 4 of 4: fructose-bisphosphate aldolase (EC 4.1.2.13). Genes: ZPR_0932 (D5BHA5)
  beta-D-fructose 1,6-bisphosphate = D-glyceraldehyde 3-phosphate + dihydroxyacetone phosphate [RHEA:14729]

Sub-pathway: D-glyceraldehyde 3-phosphate from glycerone phosphate
Step 1 of 1: triose-phosphate isomerase (EC 5.3.1.1). Genes: tpiA (ZPR_0982, D5BHU0)
  D-glyceraldehyde 3-phosphate = dihydroxyacetone phosphate [RHEA:18585]

Sub-pathway: pyruvate from D-glyceraldehyde 3-phosphate
Step 2 of 5: phosphoglycerate kinase (EC 2.7.2.3). Genes: pgk (ZPR_0036, D5BBG5)
  (2R)-3-phosphoglycerate + ATP = (2R)-3-phospho-glyceroyl phosphate + ADP [RHEA:14801]
Step 3 of 5: phosphoglycerate mutase (2,3-diphosphoglycerate-dependent) (EC 5.4.2.11); phosphoglycerate mutase (2,3-diphosphoglycerate-independent) (EC 5.4.2.12). Genes: gpmI (ZPR_0961, D5BHS0)
  (2R)-2-phosphoglycerate = (2R)-3-phosphoglycerate [RHEA:15901]
Step 4 of 5: phosphopyruvate hydratase (EC 4.2.1.11). Genes: eno (ZPR_3847, D5BM13)
  (2R)-2-phosphoglycerate = phosphoenolpyruvate + H2O [RHEA:10164]
Step 5 of 5: pyruvate kinase (EC 2.7.1.40). Genes: ZPR_0282 (D5BDQ1)
  pyruvate + ATP = phosphoenolpyruvate + ADP + H(+) [RHEA:18157]
